Organism: Homo sapiens

Components:
- SLC25A53 (Solute carrier family 25 member 53, UniProt Q5H9E4)
- STPG1 (O(6)-methylguanine-induced apoptosis 2, UniProt Q5TH74)
- TIMCC (TIM double twin CX3C motif protein, UniProt Q96C01)
- SPMIP9 (Protein SPMIP9, UniProt Q96LM6)
- NKX3-1 (Homeobox protein Nkx-3.1, UniProt Q99801)
- PDE10A (cAMP and cAMP-inhibited cGMP 3',5'-cyclic phosphodiesterase 10A, UniProt Q9Y233)

hu.MAP: huMAP3_07277.1
Evidence: machine learning method evidence used in automatic assertion (ECO:0008004)

Complex: Predicted complex NKX3-1-PDE10A-SLC25A53-SPMIP9 and others
Complex Portal accession: CPX-13151